One subsystem of EMBL GEMs Carnobacterium gallinarum DSM 4847 MT44, a genome-scale metabolic model of Carnobacterium gallinarum DSM 4847 MT44: 3 reactions and 3 genes.
The model file names no subsystems; reactions are grouped by the subsystem or pathway that their identifiers have in BiGG, VMH, KEGG or MetaCyc, so a group may be only a fragment of its pathway.

reaction | equation | compartment | EC | gene rule | PMID
Glutamine synthetase | ATP + L-Glutamate + Ammonium -> ADP + L-Glutamine + H+ + Phosphate | cytosol | 6.3.1.2 | WP_034564433.1 | -
Glutamate Decarboxylase | L-Glutamate + H+ -> 4-Aminobutanoate + CO2 | cytosol | 4.1.1.15 | WP_034560503.1 | -
Glutamate dehydrogenase (NADP) | L-Glutamate + H2O + NADP+ <-> 2-Oxoglutarate + H+ + NADPH + Ammonium | cytosol | 1.4.1.4 | WP_034559301.1 | -

Subsystem: Glutamate metabolism